MapMan bin: RNA biosynthesis > transcriptional regulation > transcription factor (Trihelix)
Species: Physcomitrium patens
Database: MapMan bin assignment (PLAZA 5.0)
Identifier: 15.5.20
Parent bin: RNA biosynthesis > transcriptional regulation

Genes assigned to this bin (24):
LOC112272786, LOC112274273, LOC112274291, LOC112275112, LOC112275239, LOC112282700, LOC112284305, LOC112284937, LOC112285053, LOC112285401, LOC112288584, LOC112288694, LOC112288783, LOC112290232, LOC112290371, LOC112294274, LOC112294824, LOC112295304, LOC112295327, LOC112295714, Pp3c22_23130, Pp3c2_13400, Pp3c3_17430, Pp3c3_17480
